# Sphingolipid metabolism - Thalassomonas haliotis
KEGG pathway that00600
Organism: Thalassomonas haliotis (Prokaryotes > Bacteria > other Gammaproteobacteria > Thalassomonas)
Genes are placed on KEGG's reference pathway by orthology. The organism may not use every step.
Class: Metabolism > Lipid metabolism

Reactions:
- N-Acylsphingosine => Sphingosine. N-Acylsphingosine + H2O <=> Fatty acid + Sphingosine (R01494, EC 3.5.1.23). Catalysed by neutral ceramidase: H3N35_04345, H3N35_22240.
- Dihydroceramide => Sphinganine. Dihydroceramide + H2O <=> Fatty acid + Sphinganine (R06518, EC 3.5.1.23). Catalysed by neutral ceramidase: H3N35_04345, H3N35_22240.
- Phytoceramide => Phytosphingosine. Phytoceramide + H2O <=> Fatty acid + Phytosphingosine (R06528, EC 3.5.1.23). Catalysed by neutral ceramidase: H3N35_04345, H3N35_22240.
- Gangliotriaosylceramide-II3 sulfate => Lactosylceramide sulfate. Gangliotriaosylceramide-II3 sulfate + H2O <=> Lactosylceramide sulfate + N-Acetyl-D-galactosamine (R12963, EC 3.2.1.52). Catalysed by hexosaminidase: H3N35_17945.
- Globoside => alpha-D-Galactosyl-(1->4)-beta-D-galactosyl-(1->4)-beta-D-glucosyl-(1<->1)-ceramide. alpha-D-Galactosyl-(1->4)-beta-D-galactosyl-(1->4)-beta-D-glucosyl-(1<->1)-ceramide + N-Acetyl-D-galactosamine <=> Globoside + H2O (R04184, EC 3.2.1.52). Catalysed by hexosaminidase: H3N35_17945.
- N-Acetyl-D-galactosaminyl-(N-acetylneuraminyl)-D-galactosyl-D-glucosylceramide => GM3. N-Acetyl-D-galactosaminyl-(N-acetylneuraminyl)-D-galactosyl-D-glucosylceramide + H2O <=> GM3 + N-Acetyl-D-galactosamine (R04586, EC 3.2.1.52). Catalysed by hexosaminidase: H3N35_17945.
- GA2 => Lactosylceramide. GA2 + H2O <=> Lactosylceramide + N-Acetyl-D-galactosamine (R03492, EC 3.2.1.52). Catalysed by hexosaminidase: H3N35_17945.
